One subsystem of EMBL GEMs Herbaspirillum rhizosphaerae UMS 37, a genome-scale metabolic model of Herbaspirillum rhizosphaerae UMS 37: 3 reactions and 1 gene.
The model file names no subsystems; reactions are grouped by the subsystem or pathway that their identifiers have in BiGG, VMH, KEGG or MetaCyc, so a group may be only a fragment of its pathway.

- ATP + Deoxyadenosine => ADP + DAMP + H+ in the cytosol. Deoxyadenosine kinase (EC 2.7.1.76), no gene assigned.
- ATP + Deoxyguanosine => ADP + DGMP + H+ in the cytosol. Deoxyguanosine kinase (EC 2.7.1.113, 2.7.1.145, 2.7.1.74), encoded by WP_050477363.1.
- Guanosine + H2O => Guanine + D-Ribose in the cytosol. Gnnuc (EC 3.2.2.8), no gene assigned.

Subsystem: Purine metabolism